A KEGG organism pathway
Organism: Terrisporobacter vanillatitrophus (Prokaryotes > Bacteria > Clostridia > Terrisporobacter)
Projected from a reference pathway through KEGG orthologs, so not all of it need apply to this organism.
Only part of this genome's gene assignments is listed here.

[Reaction sequence 1 (genes listed for only part of it)]
Step 1: 5-(2-Hydroxyethyl)-4-methylthiazole => 4-Methyl-5-(2-phosphooxyethyl)thiazole. ATP + 5-(2-Hydroxyethyl)-4-methylthiazole <=> ADP + 4-Methyl-5-(2-phosphooxyethyl)thiazole (R04448, EC 2.7.1.50). Catalysed by hydroxyethylthiazole kinase: thiM (TVTCOM_19640).
Step 2: New starting compound: 4-Amino-5-hydroxymethyl-2-methylpyrimidine => 4-Amino-2-methyl-5-(phosphooxymethyl)pyrimidine. Reaction R03471.
Step 3: 4-Amino-2-methyl-5-(phosphooxymethyl)pyrimidine => 4-Amino-5-hydroxymethyl-2-methylpyrimidine diphosphate. Reaction R04509.
Step 4: 4-Amino-5-hydroxymethyl-2-methylpyrimidine diphosphate + 4-Methyl-5-(2-phosphooxyethyl)thiazole => Thiamin monophosphate. 4-Amino-5-hydroxymethyl-2-methylpyrimidine diphosphate + 4-Methyl-5-(2-phosphooxyethyl)thiazole <=> Diphosphate + Thiamin monophosphate (R03223, EC 2.5.1.3). Catalysed by thiamine-phosphate pyrophosphorylase: thiE_1 (TVTCOM_09100), thiE_2 (TVTCOM_19670).

[Reaction sequence 2 (genes listed for only part of it)]
Step 1: Sulfur-carrier protein => Adenylyl-[sulfur-carrier protein]. Reaction R07459.
Step 2: Adenylyl-[sulfur-carrier protein] => Thiocarboxy-[sulfur-carrier protein]. [Enzyme]-S-sulfanylcysteine + Adenylyl-[sulfur-carrier protein] + Reduced acceptor <=> AMP + Thiocarboxy-[sulfur-carrier protein] + [Enzyme]-cysteine + Acceptor (R07461, EC 2.8.1.4). Catalysed by tRNA uracil 4-sulfurtransferase: thiI (TVTCOM_35920).
Step 3: New starting compound: L-Tyrosine => Iminoglycine. L-Tyrosine + S-Adenosyl-L-methionine + Reduced acceptor <=> Iminoglycine + 4-Cresol + 5'-Deoxyadenosine + L-Methionine + Acceptor (R10246, EC 4.1.99.19). Catalysed by 2-iminoacetate synthase: mqnC (TVTCOM_07100), thiH (TVTCOM_09090).
Step 4: 1-Deoxy-D-xylulose 5-phosphate + Iminoglycine + Thiocarboxy-[sulfur-carrier protein] => 2-[(2R,5Z)-2-Carboxy-4-methylthiazol-5(2H)-ylidene]ethyl phosphate. 1-Deoxy-D-xylulose 5-phosphate + Iminoglycine + Thiocarboxy-[sulfur-carrier protein] <=> 2-[(2R,5Z)-2-Carboxy-4-methylthiazol-5(2H)-ylidene]ethyl phosphate + Sulfur-carrier protein + 2 H2O (R10247, EC 2.8.1.10). Catalysed by thiazole synthase: thiG (TVTCOM_09080).
Step 5: 2-[(2R,5Z)-2-Carboxy-4-methylthiazol-5(2H)-ylidene]ethyl phosphate => 2-(2-Carboxy-4-methylthiazol-5-yl)ethyl phosphate. Reaction R09977.
Step 6: New starting compound: Aminoimidazole ribotide => 4-Amino-2-methyl-5-(phosphooxymethyl)pyrimidine. Aminoimidazole ribotide + S-Adenosyl-L-methionine <=> 4-Amino-2-methyl-5-(phosphooxymethyl)pyrimidine + 5'-Deoxyadenosine + L-Methionine + Formate + CO (R03472, EC 4.1.99.17). Catalysed by phosphomethylpyrimidine synthase: thiC (TVTCOM_29940).
Step 7: 4-Amino-2-methyl-5-(phosphooxymethyl)pyrimidine => 4-Amino-5-hydroxymethyl-2-methylpyrimidine diphosphate. Reaction R04509.
Step 8: 4-Amino-5-hydroxymethyl-2-methylpyrimidine diphosphate + 2-(2-Carboxy-4-methylthiazol-5-yl)ethyl phosphate => Thiamin monophosphate. 4-Amino-5-hydroxymethyl-2-methylpyrimidine diphosphate + 2-(2-Carboxy-4-methylthiazol-5-yl)ethyl phosphate <=> Thiamin monophosphate + Diphosphate + CO2 (R10712, EC 2.5.1.3). Catalysed by thiamine-phosphate pyrophosphorylase: thiE_1, thiE_2.
Step 9: Thiamin monophosphate => Thiamin diphosphate. Reaction R00617.

[Further reactions]
Thiamin monophosphate => Thiamine. Thiamin monophosphate + H2O <=> Thiamine + Orthophosphate (R02135, EC 3.1.3.100). Catalysed by ribosome biogenesis GTPase / thiamine phosphate phosphatase: rsgA (TVTCOM_29030).
Thiamine => Thiamin diphosphate. ATP + Thiamine <=> AMP + Thiamin diphosphate (R00619, EC 2.7.6.2). Catalysed by thiamine pyrophosphokinase: thiN (TVTCOM_29010).
Thiamin diphosphate => Thiamin monophosphate. Thiamin diphosphate + H2O <=> Thiamin monophosphate + Orthophosphate (R00615, EC 3.6.1.-). Catalysed by ribosome biogenesis GTPase / thiamine phosphate phosphatase: rsgA.
D-Glyceraldehyde 3-phosphate + Pyruvate => 1-Deoxy-D-xylulose 5-phosphate. Pyruvate + D-Glyceraldehyde 3-phosphate <=> 1-Deoxy-D-xylulose 5-phosphate + CO2 (R05636, EC 2.2.1.7). Catalysed by 1-deoxy-D-xylulose-5-phosphate synthase: dxs_1 (TVTCOM_16990), dxs_2 (TVTCOM_28610).
[Enzyme]-cysteine + L-Cysteine => [Enzyme]-S-sulfanylcysteine. [Enzyme]-cysteine + L-Cysteine <=> [Enzyme]-S-sulfanylcysteine + L-Alanine (R07460, EC 2.8.1.7). Catalysed by cysteine desulfurase: iscS_1 (TVTCOM_27410), iscS_2 (TVTCOM_35930).

The pathway described above: Thiamine metabolism - Terrisporobacter vanillatitrophus
KEGG pathway tvt00730
Class: Metabolism > Metabolism of cofactors and vitamins

[Modules complete in this genome]
Thiamine salvage pathway, HMP/HET => TMP (M00899)
